L-phenylalanine degradation in Chryseobacterium formosense

Class: Amino-acid degradation. Proteins placed by automatic annotation (unreviewed entries).

Other members. Genes: IX39_02990 (A0A085Z5D2)
